L-phenylalanine biosynthesis in Candidatus Tachikawaea gelatinosa

Class: Amino-acid biosynthesis. Proteins placed by automatic annotation (unreviewed entries).

Sub-pathway: phenylpyruvate from prephenate
Step 1 of 1: prephenate dehydratase (EC 4.2.1.51); chorismate mutase (EC 5.4.99.5). Genes: pheA (TGUWTKB_4240, A0A090BWI2)
  prephenate + H(+) = 3-phenylpyruvate + CO2 + H2O [RHEA:21648]
  chorismate = prephenate [RHEA:13897]
